Tetrahydrofolate biosynthesis in Balaenoptera musculus

Class: Cofactor biosynthesis. Proteins placed by automatic annotation (unreviewed entries).

Sub-pathway: 5,6,7,8-tetrahydrofolate from 7,8-dihydrofolate
Step 1 of 1: dihydrofolate reductase (EC 1.5.1.3). Genes: DHFR (A0A8B8X0X8), LOC118898974 (A0A8B8Y0H2), LOC118900683 (A0A8B8YHW7), LOC118895638 (A0A8C0CWZ8)
  (6S)-5,6,7,8-tetrahydrofolate + NADP(+) = 7,8-dihydrofolate + NADPH + H(+) [RHEA:15009]
